Protoporphyrin-IX biosynthesis in Camellia sinensis var. sinensis

Class: Porphyrin-containing compound metabolism. Proteins placed by automatic annotation (unreviewed entries).

Sub-pathway: 5-aminolevulinate from L-glutamyl-tRNA(Glu)
Step 1 of 2: glutamyl-tRNA reductase (EC 1.2.1.70). Genes: TEA_029075 (A0A4S4DWI0)
  (S)-4-amino-5-oxopentanoate + tRNA(Glu) + NADP(+) = L-glutamyl-tRNA(Glu) + NADPH + H(+) [RHEA:12344]

Sub-pathway: coproporphyrinogen-III from 5-aminolevulinate
Step 1 of 4: porphobilinogen synthase (EC 4.2.1.24). Genes: TEA_011096 (A0A4S4DY58)
  2 5-aminolevulinate = porphobilinogen + 2 H2O + H(+) [RHEA:24064]
Step 4 of 4: uroporphyrinogen decarboxylase (EC 4.1.1.37). Genes: TEA_014378 (A0A4S4DXU2), TEA_008759 (A0A4S4EQH7)
  uroporphyrinogen III + 4 H(+) = coproporphyrinogen III + 4 CO2 [RHEA:19865]

Sub-pathway: protoporphyrinogen-IX from coproporphyrinogen-III (O2 route)
Step 1 of 1: coproporphyrinogen oxidase (EC 1.3.3.3). Genes: TEA_013820 (A0A4S4DJ94), TEA_013841 (A0A4S4DJA3)
  coproporphyrinogen III + O2 + 2 H(+) = protoporphyrinogen IX + 2 CO2 + 2 H2O [RHEA:18257]

Sub-pathway: protoporphyrin-IX from protoporphyrinogen-IX
Step 1 of 1: protoporphyrinogen oxidase (EC 1.3.3.4). Genes: TEA_003952 (A0A4S4DRQ9)
  protoporphyrinogen IX + 3 O2 = protoporphyrin IX + 3 H2O2 [RHEA:25576]

Not placed at a step:
Other members. Genes: TEA_019887 (A0A4S4D9M3), TEA_026574 (A0A4S4DNQ9)
